Protoporphyrin-IX biosynthesis in Clostridium manihotivorum

Class: Porphyrin-containing compound metabolism. Proteins placed by automatic annotation (unreviewed entries).

Sub-pathway: 5-aminolevulinate from L-glutamyl-tRNA(Glu)
Step 1 of 2: glutamyl-tRNA reductase (EC 1.2.1.70). Genes: hemA (C1I91_22355, A0A410DYK8)
  (S)-4-amino-5-oxopentanoate + tRNA(Glu) + NADP(+) = L-glutamyl-tRNA(Glu) + NADPH + H(+) [RHEA:12344]
Step 2 of 2: glutamate-1-semialdehyde 2,1-aminomutase (EC 5.4.3.8). Genes: hemL (C1I91_22330, A0A3R5UAY6)
  (S)-4-amino-5-oxopentanoate = 5-aminolevulinate [RHEA:14265]

Sub-pathway: coproporphyrinogen-III from 5-aminolevulinate
Step 1 of 4: porphobilinogen synthase (EC 4.2.1.24). Genes: C1I91_22335 (A0A3R5UHX3)
  2 5-aminolevulinate = porphobilinogen + 2 H2O + H(+) [RHEA:24064]
